Pathway: Benzoate degradation - Caproiciproducens sp. NJN-50
KEGG pathway capr00362
Organism: Caproiciproducens sp. NJN-50 (Prokaryotes > Bacteria > Clostridia > Caproiciproducens)
Projected from a reference pathway through KEGG orthologs, so not all of it need apply to this organism.
Only part of this genome's gene assignments is listed here.
Class: Metabolism > Xenobiotics biodegradation and metabolism

[Reactions]
* (S)-3-Hydroxybutanoyl-CoA => Acetoacetyl-CoA. (S)-3-Hydroxybutanoyl-CoA + NADP+ <=> Acetoacetyl-CoA + NADPH + H+ (R01976, EC 1.1.1.157). Catalysed by 3-hydroxybutyryl-CoA dehydrogenase: EQM14_05255, EQM14_06430, EQM14_09985.
* Acetoacetyl-CoA => Acetyl-CoA. 2 Acetyl-CoA <=> CoA + Acetoacetyl-CoA (R00238, EC 2.3.1.9). Catalysed by acetyl-CoA C-acetyltransferase: EQM14_03075, EQM14_06420, EQM14_12285.
* Glutaconyl-1-CoA => Crotonoyl-CoA. Glutaconyl-1-CoA <=> Crotonoyl-CoA + CO2 (R03028, EC 7.2.4.5). Catalysed by glutaconyl-CoA decarboxylase subunit alpha: EQM14_12255; carboxybiotin decarboxylase: EQM14_07110, EQM14_12270, EQM14_14360; glutaconyl-CoA/methylmalonyl-CoA decarboxylase subunit gamma: EQM14_06280, EQM14_12275; glutaconyl-CoA/methylmalonyl-CoA decarboxylase subunit delta: EQM14_07105, EQM14_12280.
